# Phytohormone action > signalling peptides > CRP (cysteine-rich-peptide) category > EPF/EPFL-peptide activity > EPF-peptide co-receptor (TMM)

Organism: Chenopodium quinoa
Source: MapMan bin assignment (MapMan store resource 546)

Genes assigned to this bin (2):
- aur62011514-ra
- aur62016333-ra

Identifier: 11.10.2.3.3
Parent bin: Phytohormone action > signalling peptides > CRP (cysteine-rich-peptide) category > EPF/EPFL-peptide activity
